D-allose degradation in Enterococcus canis

Class: Carbohydrate degradation. Proteins placed by automatic annotation (unreviewed entries).

Member. Genes: RU97_GL001034 (A0A1L8RIA5)
  D-allulose 6-phosphate = keto-D-fructose 6-phosphate [RHEA:28426]
